# RNA processing > pre-mRNA splicing > U2-type-intron-specific major spliceosome > U1 small nuclear ribonucleoprotein particle (snRNP) > protein factor (U1C)

Organism: Beta vulgaris
Source: MapMan bin assignment (PLAZA 5.0)

Genes assigned to this bin (1):
- EL10Ac2g03326

Identifier: 16.2.1.1.3
Parent bin: RNA processing > pre-mRNA splicing > U2-type-intron-specific major spliceosome > U1 small nuclear ribonucleoprotein particle (snRNP)
